A KEGG organism pathway
Organism: Athene cunicularia (burrowing owl) (Eukaryotes > Animals > Birds > Strigiformes)
Projected from a reference pathway through KEGG orthologs, so not all of it need apply to this organism.

Reaction sequence 1
(1) beta-D-Glucose 6-phosphate => D-Glucono-1,5-lactone 6-phosphate. beta-D-Glucose 6-phosphate + NADP+ <=> D-Glucono-1,5-lactone 6-phosphate + NADPH + H+ (R02736, EC 1.1.1.363, 1.1.1.49). Catalysed by hexose-6-phosphate dehydrogenase: H6PD (113487806).
(2) D-Glucono-1,5-lactone 6-phosphate => 6-Phospho-D-gluconate. D-Glucono-1,5-lactone 6-phosphate + H2O <=> 6-Phospho-D-gluconate (R02035, EC 3.1.1.31). Catalysed by hexose-6-phosphate dehydrogenase: H6PD.
(3) 6-Phospho-D-gluconate => D-Ribulose 5-phosphate. 6-Phospho-D-gluconate + NADP+ <=> D-Ribulose 5-phosphate + CO2 + NADPH + H+ (R01528, EC 1.1.1.44). Catalysed by 6-phosphogluconate dehydrogenase: PGD (113487730). Alternatively: 6-Phospho-D-gluconate + NAD+ <=> D-Ribulose 5-phosphate + CO2 + NADH + H+ (R10221, EC 1.1.1.343). Catalysed by 6-phosphogluconate dehydrogenase: PGD.
(4) D-Ribulose 5-phosphate <=> D-Xylulose 5-phosphate (R01529, EC 5.1.3.1). Catalysed by ribulose-phosphate 3-epimerase: RPE (113482432).
(5) From the product of step 3: D-Ribulose 5-phosphate <=> D-Ribose 5-phosphate. D-Ribose 5-phosphate <=> D-Ribulose 5-phosphate (R01056, EC 5.3.1.6). Catalysed by ribose 5-phosphate isomerase A: RPIA (113479300).
(6) D-Ribose 5-phosphate + D-Xylulose 5-phosphate <=> Sedoheptulose 7-phosphate + D-Glyceraldehyde 3-phosphate. Sedoheptulose 7-phosphate + D-Glyceraldehyde 3-phosphate <=> D-Ribose 5-phosphate + D-Xylulose 5-phosphate (R01641, EC 2.2.1.1). Catalysed by transketolase: TKT (113484750).
(7) Sedoheptulose 7-phosphate + D-Glyceraldehyde 3-phosphate <=> D-Erythrose 4-phosphate + D-Fructose 6-phosphate (R08575, EC 2.2.1.2). Catalysed by transaldolase: TALDO1 (113481033).
(8) D-Erythrose 4-phosphate + D-Xylulose 5-phosphate <=> D-Fructose 6-phosphate + D-Glyceraldehyde 3-phosphate. D-Fructose 6-phosphate + D-Glyceraldehyde 3-phosphate <=> D-Erythrose 4-phosphate + D-Xylulose 5-phosphate (R01067, EC 2.2.1.1). Catalysed by transketolase: TKT.
(9) D-Fructose 6-phosphate <=> alpha-D-Glucose 6-phosphate. alpha-D-Glucose 6-phosphate <=> D-Fructose 6-phosphate (R13199, EC 5.3.1.9). Catalysed by glucose-6-phosphate isomerase: GPI (113484528).
(10) alpha-D-Glucose 6-phosphate <=> beta-D-Glucose 6-phosphate (R02739, EC 5.3.1.9). Catalysed by glucose-6-phosphate isomerase: GPI.

Further reactions
  D-Fructose 6-phosphate => D-Fructose 1,6-bisphosphate. ATP + D-Fructose 6-phosphate <=> ADP + D-Fructose 1,6-bisphosphate (R00756, EC 2.7.1.11). Catalysed by 6-phosphofructokinase 1: PFKP (113476322), PFKL (113483641).
  D-Fructose 1,6-bisphosphate <=> D-Glyceraldehyde 3-phosphate. D-Fructose 1,6-bisphosphate <=> Glycerone phosphate + D-Glyceraldehyde 3-phosphate (R01068, EC 4.1.2.13). Catalysed by fructose-bisphosphate aldolase, class I: ALDOC (113487320), ALDOB (113490249).
  D-Ribose 5-phosphate <=> 5-Phospho-alpha-D-ribose 1-diphosphate. ATP + D-Ribose 5-phosphate <=> AMP + 5-Phospho-alpha-D-ribose 1-diphosphate (R01049, EC 2.7.6.1). Catalysed by ribose-phosphate pyrophosphokinase: PRPS1 (113480067), PRPS2 (113484127).
  D-Fructose 1,6-bisphosphate => D-Fructose 6-phosphate. D-Fructose 1,6-bisphosphate + H2O <=> D-Fructose 6-phosphate + Orthophosphate (R00762, EC 3.1.3.11). Catalysed by fructose-1,6-bisphosphatase I: 113490113, 113490176.
  alpha-D-Glucose 6-phosphate <=> beta-D-Fructose 6-phosphate (R02740, EC 5.3.1.9). Catalysed by glucose-6-phosphate isomerase: GPI.
  D-Gluconic acid => 6-Phospho-D-gluconate. ATP + D-Gluconic acid <=> ADP + 6-Phospho-D-gluconate (R01737, EC 2.7.1.12). Catalysed by gluconokinase: IDNK (113490065).
  D-Glycerate => 2-Phospho-D-glycerate. D-Glycerate + ATP <=> 2-Phospho-D-glycerate + ADP (R08572, EC 2.7.1.165). Catalysed by glycerate 2-kinase: GLYCTK (113484686).
  D-Glucono-1,5-lactone => D-Gluconic acid. D-Glucono-1,5-lactone + H2O <=> D-Gluconic acid (R01519, EC 3.1.1.17). Catalysed by gluconolactonase: 113478664, 113481550.
  D-Ribose <=> D-Ribose 5-phosphate. ATP + D-Ribose <=> ADP + D-Ribose 5-phosphate (R01051, EC 2.7.1.15). Catalysed by ribokinase: RBKS (113478792).
  alpha-D-Ribose 1-phosphate <=> D-Ribose 5-phosphate (R01057, EC 5.4.2.2, 5.4.2.7). Catalysed by phosphoglucomutase: PGM1 (113482757); phosphoglucomutase / phosphopentomutase: PGM2 (113479201).
  Sedoheptulose => Sedoheptulose 7-phosphate. ATP + Sedoheptulose <=> ADP + Sedoheptulose 7-phosphate (R01844, EC 2.7.1.14). Catalysed by sedoheptulokinase: SHPK (113487274).
  2-Deoxy-D-ribose 1-phosphate <=> 2-Deoxy-D-ribose 5-phosphate (R02749, EC 5.4.2.7). Catalysed by phosphoglucomutase / phosphopentomutase: PGM2.
  2-Deoxy-D-ribose 5-phosphate <=> D-Glyceraldehyde 3-phosphate. 2-Deoxy-D-ribose 5-phosphate <=> D-Glyceraldehyde 3-phosphate + Acetaldehyde (R01066, EC 4.1.2.4). Catalysed by deoxyribose-phosphate aldolase: DERA (113491302).
  Deoxyribose <=> 2-Deoxy-D-ribose 5-phosphate. 2-Deoxy-D-ribose 5-phosphate + ADP <=> Deoxyribose + ATP (R02750, EC 2.7.1.15). Catalysed by ribokinase: RBKS.

Compounds on the reference map, across all species
Pyruvate; D-Glucose; D-Fructose 6-phosphate; D-Ribose 5-phosphate; D-Glyceraldehyde 3-phosphate; 5-Phospho-alpha-D-ribose 1-diphosphate; D-Ribose; 3-Phospho-D-glycerate; D-Glucono-1,5-lactone; D-Ribulose 5-phosphate; 2-Dehydro-3-deoxy-D-gluconate; beta-D-Glucose; D-Xylulose 5-phosphate; D-Gluconic acid; D-Glycerate; D-Erythrose 4-phosphate; 6-Phospho-D-gluconate; D-Fructose 1,6-bisphosphate; D-Glyceraldehyde; alpha-D-Ribose 1-phosphate; 2-Phospho-D-glycerate; alpha-D-Glucose 6-phosphate; 2-Deoxy-D-ribose 1-phosphate; 2-Deoxy-D-ribose 5-phosphate; D-Ribose 1,5-bisphosphate; beta-D-Glucose 6-phosphate; D-Ribulose 1,5-bisphosphate; 6-Phospho-2-dehydro-D-gluconate; D-Glucono-1,5-lactone 6-phosphate; Deoxyribose; Sedoheptulose; 2-Amino-2-deoxy-D-gluconate; 2-Dehydro-3-deoxy-6-phospho-D-gluconate; Sedoheptulose 7-phosphate; D-arabino-Hex-3-ulose 6-phosphate; 2-Keto-D-gluconic acid; D-Glucosaminate-6-phosphate

This pathway is Pentose phosphate pathway - Athene cunicularia (burrowing owl).
KEGG pathway acun00030
Class: Metabolism > Carbohydrate metabolism

The pentose phosphate pathway is a process of glucose turnover that produces NADPH as reducing equivalents and pentoses as essential parts of nucleotides. There are two different phases in the pathway. One is irreversible oxidative phase in which glucose-6P is converted to ribulose-5P by oxidative decarboxylation, and NADPH is generated. The other is reversible non-oxidative phase in which phosphorylated sugars are interconverted to generate xylulose-5P, ribulose-5P, and ribose-5P. Phosphoribosyl pyrophosphate (PRPP) formed from ribose-5P is an activated compound used in the biosynthesis of histidine and purine/pyrimidine nucleotides. This pathway map also shows the Entner-Doudoroff pathway where 6-P-gluconate is dehydrated and then cleaved into pyruvate and glyceraldehyde-3P.

Modules complete in this genome
  Pentose phosphate pathway (Pentose phosphate cycle) (M00004)
  PRPP biosynthesis, ribose-5P => PRPP (M00005)
  Pentose phosphate pathway, oxidative phase, glucose-6P => ribulose-5P (M00006)
  Pentose phosphate pathway, non-oxidative phase, fructose-6P => ribose-5P (M00007)

Related pathways
  Glycolysis / Gluconeogenesis; Pentose and glucuronate interconversions; Galactose metabolism; Purine metabolism; Pyrimidine metabolism; Histidine metabolism; Glyoxylate and dicarboxylate metabolism; Vitamin B6 metabolism
